Organism: Triticum aestivum
Source: MapMan bin assignment (PLAZA 5.0)

Genes assigned to this bin (7):
LOC123064892, LOC123064894, LOC123074052, LOC123102570, LOC123110758, LOC123119760, TraesCS3B03G0243900

MapMan bin: Cellular respiration > oxidative phosphorylation > cytochrome c oxidase complex > core components > component COX5c
Identifier: 2.4.5.1.5
Parent bin: Cellular respiration > oxidative phosphorylation > cytochrome c oxidase complex > core components
